One subsystem of EMBL GEMs Cupriavidus pauculus KF709, a genome-scale metabolic model of Cupriavidus pauculus KF709: 12 reactions and 11 genes.
The model file names no subsystems; reactions are grouped by the subsystem or pathway that their identifiers have in BiGG, VMH, KEGG or MetaCyc, so a group may be only a fragment of its pathway.

- Sedoheptulose 1,7-bisphosphate <=> Dihydroxyacetone phosphate + D-Erythrose 4-phosphate in the cytosol. Sedoheptulose 1,7-bisphosphate D-glyceraldehyde-3-phosphate-lyase (EC 4.1.2.13), encoded by fba [WP_061954914_1].
- Glyceraldehyde 3-phosphate + Sedoheptulose 7-phosphate <=> D-Erythrose 4-phosphate + D-Fructose 6-phosphate in the cytosol. Transaldolase (EC 2.2.1.2), encoded by WP_061959132.1.
- D-Erythrose 4-phosphate + D-Xylulose 5-phosphate <=> D-Fructose 6-phosphate + Glyceraldehyde 3-phosphate in the cytosol. Transketolase (EC 2.2.1.1), encoded by WP_061955438.1.
- Alpha-D-Ribose 5-phosphate + D-Xylulose 5-phosphate <=> Glyceraldehyde 3-phosphate + Sedoheptulose 7-phosphate in the cytosol. Transketolase (EC 2.2.1.1), encoded by WP_061955438.1.
- D-Glucose 6-phosphate + NADP+ <=> 6-phospho-D-glucono-1,5-lactone + H+ + NADPH in the cytosol. Glucose 6-phosphate dehydrogenase (EC 1.1.1.49), encoded by WP_061955666.1.
- 6-phospho-D-glucono-1,5-lactone + H2O => 6-Phospho-D-gluconate + H+ in the cytosol. 6-phosphogluconolactonase (EC 3.1.1.31), encoded by pgl [WP_061955668_1] or WP_061958816.1.
- 6-Phospho-D-gluconate => 2-Dehydro-3-deoxy-D-gluconate 6-phosphate + H2O in the cytosol. 6-phosphogluconate dehydratase (EC 4.2.1.12), encoded by edd [WP_061955664_1].
- 2-Dehydro-3-deoxy-D-gluconate 6-phosphate => Glyceraldehyde 3-phosphate + Pyruvate in the cytosol. 2-dehydro-3-deoxy-phosphogluconate aldolase (EC 4.1.2.55), encoded by WP_061956639.1.
- D-Glucose 6-phosphate <=> Beta D glucose 6 phosphate in the cytosol. Glucose 6 phosphate isomerase (EC 5.3.1.9), encoded by pgi [WP_061957784_1].
- NADP+ + Beta D glucose 6 phosphate => 6-phospho-D-glucono-1,5-lactone + H+ + NADPH in the cytosol. Beta-D-Glucose-6-phosphate NADP+ 1-oxoreductase (EC 1.1.1.49), encoded by WP_061955666.1.
- Alpha-D-Ribose 5-phosphate <=> D-Ribulose 5-phosphate in the cytosol. Ribose-5-phosphate isomerase (EC 5.3.1.6), encoded by rpiA [WP_061959131_1].
- D-Ribulose 5-phosphate <=> D-Xylulose 5-phosphate in the cytosol. Ribulose 5-phosphate 3-epimerase (EC 5.1.3.1), encoded by rpe [WP_061952981_1].

Genes: WP_061956639.1, edd, fba, WP_061955666.1, pgi, pgl, WP_061958816.1, rpe, rpiA, WP_061959132.1, WP_061955438.1

Subsystem: Pentose phosphate pathway